Protein neddylation in Diaporthe helianthi

Class: Protein modification. Proteins placed by automatic annotation (unreviewed entries).

Other members. Genes: DHEL01_v205437 (A0A2P5I104), DHEL01_v201853 (A0A2P5IB74)
